Organism: Galdieria sulphuraria
Source: MapMan bin assignment (Mercator4 X4, Ensembl Plants 39)

Genes assigned to this bin (1):
- Gasu_37730 (2-C-methyl-D-erythritol 4-phosphate cytidylyltransferase)

MapMan bin: Secondary metabolism > terpenoids > methylerythritol phosphate pathway > 4-diphosphocytidyl-2-C-methyl-D-erythritol synthase
Identifier: 9.1.2.4
Parent bin: Secondary metabolism > terpenoids > methylerythritol phosphate pathway
